Organism: Erigeron canadensis
Source: MapMan bin assignment (PLAZA 5.0)

Subgroup 1 (2):
ECA232G1015 ECA246G1618

Subgroup 2 (2):
ECA233G5697, ECA234G0476

Subgroup 3 (3):
ECA236G1613, ECA240G1591, ECA236G0865

Subgroup 4 (44):
ECA232G0637, ECA232G1491, ECA232G1545, ECA233G3012, ECA233G3225, ECA233G4735, ECA234G0503, ECA234G1393, ECA234G1826, ECA234G2180, ECA234G3014, ECA234G3025, ECA234G3430, ECA234G4098, ECA234G4451, ECA234G4612, ECA236G0198, ECA236G1502, ECA236G1684, ECA236G2819, ECA236G3685, ECA238G2192, ECA238G3176, ECA238G3600, ECA240G1563,
ECA240G2110, ECA240G3136, ECA240G4098, ECA246G1145, ECA246G2544, ECA246G3363, ECA246G4426, ECA246G4988, ECA246G5300, ECA247G0403, ECA247G1268, ECA247G1424, ECA247G1548, ECA247G2569, ECA247G2896, ECA248G0207, ECA248G1286, ECA248G1566, ECA248G1567

Subgroup 5 (98):
ECA233G0699, ECA232G1043, ECA232G3641, ECA232G2710, ECA246G2018, ECA233G2852, ECA248G0119, ECA240G2197, ECA248G2598, ECA248G0617, ECA248G0208, ECA247G0252, ECA236G5145, ECA234G1156, ECA238G1946, ECA234G4598, ECA236G2444, ECA248G3044, ECA233G3903, ECA233G2409, ECA238G4455, ECA233G4076, ECA236G3557, ECA233G1814, ECA232G3628,
ECA236G2528, ECA248G2066, ECA236G3472, ECA240G1695, ECA232G1397, ECA232G3471, ECA233G1385, ECA233G2899, ECA232G3286, ECA232G1066, ECA238G4752, ECA246G0812, ECA233G0137, ECA238G4278, ECA236G0689, ECA234G0320, ECA233G2569, ECA236G0593, ECA236G4750, ECA234G0105, ECA233G5770, ECA234G4212, ECA234G1402, ECA233G1295, ECA238G4038,
ECA238G3801, ECA234G3150, ECA240G4213, ECA233G0790, ECA236G1765, ECA248G3641, ECA234G3163, ECA238G3198, ECA238G3924, ECA247G2591, ECA238G0445, ECA238G1637, ECA238G1542, ECA246G0856, ECA236G0210, ECA247G2649, ECA234G3692, ECA248G1798, ECA232G0431, ECA234G0199, ECA247G1556, ECA246G2474, ECA240G3317, ECA240G2601, ECA233G6093,
ECA238G2326, ECA246G4143, ECA246G3966, ECA246G0663, ECA246G3361, ECA234G2251, ECA233G3056, ECA236G3186, ECA236G3488, ECA247G2021, ECA234G0549, ECA238G2086, ECA247G2727, ECA233G0920, ECA238G3456, ECA246G0614, ECA238G0972, ECA234G2270, ECA246G4610, ECA246G1521, ECA238G0226, ECA233G2881, ECA236G2033

Subgroup 6 (15):
ECA246G3184, ECA238G3013, ECA247G0526, ECA233G5857, ECA246G0378, ECA246G2097, ECA248G2166, ECA238G3444, ECA246G3027, ECA236G1170, ECA232G4081, ECA232G0339, ECA234G4419, ECA233G4941, ECA248G0565

Subgroup 7 (8):
ECA232G1488, ECA233G4540, ECA236G0444, ECA238G2642, ECA247G3597, ECA248G1558, ECA248G1789, ECA248G1954

Subgroup 8 (2):
ECA236G5036, ECA234G0652

Subgroup 9 (5):
ECA232G1637, ECA233G3905, ECA236G3531, ECA240G0341, ECA246G2931

Subgroup 10 (1):
ECA234G2175

Subgroup 11 (2):
ECA233G0444, ECA246G3309

MapMan bin: Protein homeostasis > ubiquitin-proteasome system > ubiquitin-fold protein conjugation > ubiquitin conjugation (ubiquitylation) > ubiquitin-ligase E3 activities > RING-domain E3 ligase activities
Identifier: 19.2.2.1.4.3
Parent bin: Protein homeostasis > ubiquitin-proteasome system > ubiquitin-fold protein conjugation > ubiquitin conjugation (ubiquitylation) > ubiquitin-ligase E3 activities
Child terms with annotated genes: Protein homeostasis > ubiquitin-proteasome system > ubiquitin-fold protein conjugation > ubiquitin conjugation (ubiquitylation) > ubiquitin-ligase E3 activities > RING-domain E3 ligase activities > RING-C2-class E3 ligase (2); Protein homeostasis > ubiquitin-proteasome system > ubiquitin-fold protein conjugation > ubiquitin conjugation (ubiquitylation) > ubiquitin-ligase E3 activities > RING-domain E3 ligase activities > E3 ubiquitin ligase (LOG2/LUL) (2); Protein homeostasis > ubiquitin-proteasome system > ubiquitin-fold protein conjugation > ubiquitin conjugation (ubiquitylation) > ubiquitin-ligase E3 activities > RING-domain E3 ligase activities > E3 ubiquitin ligase (BRG) (3); Protein homeostasis > ubiquitin-proteasome system > ubiquitin-fold protein conjugation > ubiquitin conjugation (ubiquitylation) > ubiquitin-ligase E3 activities > RING-domain E3 ligase activities > RING-HC-class E3 ligase (44); Protein homeostasis > ubiquitin-proteasome system > ubiquitin-fold protein conjugation > ubiquitin conjugation (ubiquitylation) > ubiquitin-ligase E3 activities > RING-domain E3 ligase activities > RING-H2-class ligase activities (98); Protein homeostasis > ubiquitin-proteasome system > ubiquitin-fold protein conjugation > ubiquitin conjugation (ubiquitylation) > ubiquitin-ligase E3 activities > RING-domain E3 ligase activities > RING-v-class E3 ligase (15); Protein homeostasis > ubiquitin-proteasome system > ubiquitin-fold protein conjugation > ubiquitin conjugation (ubiquitylation) > ubiquitin-ligase E3 activities > RING-domain E3 ligase activities > E3 ubiquitin ligase (SINA) (8); Protein homeostasis > ubiquitin-proteasome system > ubiquitin-fold protein conjugation > ubiquitin conjugation (ubiquitylation) > ubiquitin-ligase E3 activities > RING-domain E3 ligase activities > E3 ubiquitin ligase (DA2) (2); Protein homeostasis > ubiquitin-proteasome system > ubiquitin-fold protein conjugation > ubiquitin conjugation (ubiquitylation) > ubiquitin-ligase E3 activities > RING-domain E3 ligase activities > E3 ubiquitin ligase (PIR) (5); Protein homeostasis > ubiquitin-proteasome system > ubiquitin-fold protein conjugation > ubiquitin conjugation (ubiquitylation) > ubiquitin-ligase E3 activities > RING-domain E3 ligase activities > E3 ubiquitin ligase (FLY) (1); Protein homeostasis > ubiquitin-proteasome system > ubiquitin-fold protein conjugation > ubiquitin conjugation (ubiquitylation) > ubiquitin-ligase E3 activities > RING-domain E3 ligase activities > E3 ubiquitin ligase (SNIPER) (2)
